# Amino sugar and nucleotide sugar metabolism - Xanthomonas citri subsp. citri 306
KEGG pathway xac00520
Organism: Xanthomonas citri subsp. citri 306 (Prokaryotes > Bacteria > other Gammaproteobacteria > Xanthomonas)
The steps and any description are KEGG's general ones. This genome's genes are matched to them by orthology.
Class: Metabolism > Glycan biosynthesis and metabolism

## UDP-MurNAc biosynthesis, Fru-6P => UDP-MurNAc (module M00995, complete in this genome)
Step 1: D-Fructose 6-phosphate => D-Glucosamine 6-phosphate. L-Glutamine + D-Fructose 6-phosphate <=> L-Glutamate + D-Glucosamine 6-phosphate (R00768, EC 2.6.1.16). Catalysed by glutamine---fructose-6-phosphate transaminase (isomerizing): glmS (XAC3637), glmS (XAC0714).
Step 2: D-Glucosamine 6-phosphate <=> alpha-D-Glucosamine 1-phosphate. alpha-D-Glucosamine 1-phosphate <=> D-Glucosamine 6-phosphate (R02060, EC 5.4.2.10). Catalysed by phosphoglucosamine mutase: mrsA (XAC2714).
Step 3: alpha-D-Glucosamine 1-phosphate => N-Acetyl-alpha-D-glucosamine 1-phosphate. Acetyl-CoA + alpha-D-Glucosamine 1-phosphate <=> CoA + N-Acetyl-alpha-D-glucosamine 1-phosphate (R05332, EC 2.3.1.157). Catalysed by bifunctional UDP-N-acetylglucosamine pyrophosphorylase / glucosamine-1-phosphate N-acetyltransferase: glmU (XAC3644).
Step 4: N-Acetyl-alpha-D-glucosamine 1-phosphate => UDP-N-acetyl-alpha-D-glucosamine. UTP + N-Acetyl-alpha-D-glucosamine 1-phosphate <=> Diphosphate + UDP-N-acetyl-alpha-D-glucosamine (R00416, EC 2.7.7.23). Catalysed by bifunctional UDP-N-acetylglucosamine pyrophosphorylase / glucosamine-1-phosphate N-acetyltransferase: glmU.
Step 5: UDP-N-acetyl-alpha-D-glucosamine => UDP-N-acetyl-3-(1-carboxyvinyl)-D-glucosamine. Phosphoenolpyruvate + UDP-N-acetyl-alpha-D-glucosamine <=> UDP-N-acetyl-3-(1-carboxyvinyl)-D-glucosamine + Orthophosphate (R00660, EC 2.5.1.7). Catalysed by UDP-N-acetylglucosamine 1-carboxyvinyltransferase: murA (XAC2965).
Step 6: UDP-N-acetyl-3-(1-carboxyvinyl)-D-glucosamine => UDP-N-acetylmuramate. UDP-N-acetylmuramate + NAD+ <=> UDP-N-acetyl-3-(1-carboxyvinyl)-D-glucosamine + NADH + H+ (R03191, EC 1.3.1.98). Catalysed by UDP-N-acetylmuramate dehydrogenase: murB (XAC1804). Alternatively: UDP-N-acetylmuramate + NADP+ <=> UDP-N-acetyl-3-(1-carboxyvinyl)-D-glucosamine + NADPH + H+ (R03192, EC 1.3.1.98). Catalysed by UDP-N-acetylmuramate dehydrogenase: murB.

## UDP-MurNAc biosynthesis, anhMurNAc => UDP-MurNAc (module M00996, complete in this genome)
Step 1: 1,6-Anhydro-N-acetyl-beta-muramate => N-Acetylmuramic acid 6-phosphate. ATP + 1,6-Anhydro-N-acetyl-beta-muramate + H2O <=> ADP + N-Acetylmuramic acid 6-phosphate (R12755, EC 2.7.1.170). Catalysed by anhydro-N-acetylmuramic acid kinase: XAC3899.
Step 2: N-Acetylmuramic acid 6-phosphate => N-Acetylmuramate. N-Acetylmuramic acid 6-phosphate + H2O <=> N-Acetylmuramate + Orthophosphate (R11785, EC 3.1.3.105). Catalysed by N-acetyl-D-muramate 6-phosphate phosphatase: cbbZ (XAC2376).
Step 3: N-Acetylmuramate => N-Acetylmuramic acid alpha-1-phosphate. N-Acetylmuramate + ATP <=> N-Acetylmuramic acid alpha-1-phosphate + ADP (R11024, EC 2.7.1.221). Catalysed by N-acetylmuramate 1-kinase: XAC2954.
Step 4: N-Acetylmuramic acid alpha-1-phosphate => UDP-N-acetylmuramate. N-Acetylmuramic acid alpha-1-phosphate + UTP <=> UDP-N-acetylmuramate + Diphosphate (R11025, EC 2.7.7.99). Catalysed by N-acetyl-alpha-D-muramate 1-phosphate uridylyltransferase: XAC2955.

## UDP-Glc biosynthesis, Glc => UDP-Glc (module M00549, complete in this genome)
Step 1: alpha-D-Glucose => alpha-D-Glucose 6-phosphate. ATP + alpha-D-Glucose <=> ADP + alpha-D-Glucose 6-phosphate (R01786, EC 2.7.1.2). Catalysed by glucokinase: glk (XAC2070), glk (XAC3120), glk (XAC3070).
Step 2: alpha-D-Glucose 6-phosphate <=> D-Glucose 1-phosphate. D-Glucose 1-phosphate <=> alpha-D-Glucose 6-phosphate (R00959, EC 5.4.2.2). Catalysed by phosphomannomutase / phosphoglucomutase: xanA (XAC3579), algC (XAC3912).
Step 3: D-Glucose 1-phosphate <=> UDP-glucose. UTP + D-Glucose 1-phosphate <=> Diphosphate + UDP-glucose (R00289, EC 2.7.7.9). Catalysed by UTP--glucose-1-phosphate uridylyltransferase: galU (XAC2292).

## GDP-Man biosynthesis, Fru-6P => GDP-Man (module M01000, complete in this genome)
Step 1: D-Fructose 6-phosphate <=> D-Mannose 6-phosphate. D-Mannose 6-phosphate <=> D-Fructose 6-phosphate (R00772, EC 5.3.1.8). Catalysed by mannose-1-phosphate guanylyltransferase / mannose-6-phosphate isomerase: xanB (XAC3580).
Step 2: D-Mannose 6-phosphate <=> D-Mannose 1-phosphate (R01818, EC 5.4.2.8). Catalysed by phosphomannomutase / phosphoglucomutase: xanA, algC.
Step 3: D-Mannose 1-phosphate <=> GDP-mannose. GTP + D-Mannose 1-phosphate <=> Diphosphate + GDP-mannose (R00885, EC 2.7.7.13). Catalysed by mannose-1-phosphate guanylyltransferase / mannose-6-phosphate isomerase: xanB.

## UDP-GlcA/GalA biosynthesis, UDP-Glc => UDP-GlcA => UDP-GalA (module M00999, complete in this genome)
Step 1: UDP-glucose => UDP-glucuronate. UDP-glucose + H2O + 2 NAD+ <=> UDP-glucuronate + 2 NADH + 2 H+ (R00286, EC 1.1.1.22). Catalysed by UDPglucose 6-dehydrogenase: ugd (XAC1551), ugd (XAC3581).
Step 2: UDP-glucuronate <=> UDP-D-galacturonate (R01385, EC 5.1.3.6). Catalysed by UDP-glucuronate 4-epimerase: wbnF (XAC3908).

## UDP-Galf biosynthesis, UDP-Glc => UDP-Galf (module M01004, complete in this genome)
Step 1: UDP-glucose <=> UDP-alpha-D-galactose (R00291, EC 5.1.3.2). Catalysed by UDP-glucose 4-epimerase: XAC3740.
Step 2: UDP-alpha-D-galactose <=> UDP-alpha-D-galactofuranose (R00505, EC 5.4.99.9). Catalysed by UDP-galactopyranose mutase: rfbD (XAC3742).

## Further reactions
UDP-N-acetyl-alpha-D-glucosamine <=> UDP-N-acetyl-D-mannosamine (R00420, EC 5.1.3.14). Catalysed by UDP-N-acetylglucosamine 2-epimerase (non-hydrolysing): bplD (XAC0044).
N-Acetyl-D-glucosamine 6-phosphate => D-Glucosamine 6-phosphate. N-Acetyl-D-glucosamine 6-phosphate + H2O <=> D-Glucosamine 6-phosphate + Acetate (R02059, EC 3.5.1.25). Catalysed by N-acetylglucosamine-6-phosphate deacetylase: nagA (XAC0715).
N-Acetyl-D-glucosamine => N-Acetyl-alpha-D-glucosamine 1-phosphate. N-Acetyl-D-glucosamine + ATP <=> N-Acetyl-alpha-D-glucosamine 1-phosphate + ADP (R08968, EC 2.7.1.162, 2.7.1.-). Catalysed by N-acetylmuramate 1-kinase: XAC2954.
Chitobiose => N-Acetyl-D-glucosamine. Chitobiose + H2O <=> 2 N-Acetyl-D-glucosamine (R00022, EC 3.2.1.52). Catalysed by beta-N-acetylhexosaminidase: nagZ (XAC1334); hexosaminidase: nahA (XAC3074).
alpha-D-Glucose 6-phosphate <=> beta-D-Fructose 6-phosphate (R02740, EC 5.3.1.9). Catalysed by glucose-6-phosphate isomerase: pgi (XAC1788).
alpha-D-Glucose 6-phosphate <=> D-Fructose 6-phosphate (R13199, EC 5.3.1.9). Catalysed by glucose-6-phosphate isomerase: pgi.
1,4-beta-D-Xylan => D-Xylose. D-Xylose + 1,4-beta-D-Xylan <=> 1,4-beta-D-Xylan + H2O (R01433, EC 3.2.1.37). Catalysed by xylan 1,4-beta-xylosidase: xynB (XAC4058), XAC4183, xylB (XAC1275), xylB (XAC4230).
UDP-L-arabinose <=> UDP-L-arabinofuranose (R09009, EC 5.4.99.9). Catalysed by UDP-galactopyranose mutase: rfbD.
Arabinan => L-Arabinose. Arabinan + H2O <=> Arabinan + L-Arabinose (R01762, EC 3.2.1.55). Catalysed by alpha-L-arabinofuranosidase: XAC1286.
D-Mannose => D-Mannose 6-phosphate. Protein N(pi)-phospho-L-histidine + D-Mannose <=> Protein histidine + D-Mannose 6-phosphate (R02630, EC 2.7.1.191). Catalysed by mannose PTS system EIIA component: XAC2977.
D-Fructose => D-Fructose 6-phosphate. ATP + D-Fructose <=> ADP + D-Fructose 6-phosphate (R00760, EC 2.7.1.4). Catalysed by fructokinase: scrK (XAC1557).

## Other genes on the map
vipA (XAC2105): polysaccharide biosynthetic protein [K02474; EC 1.1.1.136, 1.1.1.-]

## Modules complete in this genome
UDP-Glc biosynthesis, Glc => UDP-Glc (M00549)
UDP-GlcNAc biosynthesis, prokaryotes, Fru-6P => UDP-GlcNAc (M00909)
UDP-MurNAc biosynthesis, Fru-6P => UDP-MurNAc (M00995)
UDP-GlcA/GalA biosynthesis, UDP-Glc => UDP-GlcA => UDP-GalA (M00999)
UDP-MurNAc biosynthesis, anhMurNAc => UDP-MurNAc (M00996)
UDP-Galf biosynthesis, UDP-Glc => UDP-Galf (M01004)
GDP-Man biosynthesis, Fru-6P => GDP-Man (M01000)
